DTTP biosynthesis in Tsukamurella asaccharolytica

Class: Pyrimidine metabolism. Proteins placed by automatic annotation (unreviewed entries).

Member: thymidylate synthase (EC 2.1.1.45). Genes: thyA (FK529_08745, A0A5C5RCF5)
  dUMP + (6R)-5,10-methylene-5,6,7,8-tetrahydrofolate = 7,8-dihydrofolate + dTMP [RHEA:12104]
